Organism: Marchantia polymorpha
Source: MapMan bin assignment (MapMan store resource 538)

Genes assigned to this bin (3):
- mapoly0037s0132
- mapoly0055s0016
- mapoly0136s0028

MapMan bin: Protein homeostasis > proteolysis > serine-type peptidase activities > S10-class serine carboxypeptidase (SCPL)
Identifier: 19.4.2.2
Parent bin: Protein homeostasis > proteolysis > serine-type peptidase activities
